One subsystem of Gut microbiome atlas model msp_0156, a genome-scale metabolic model of unclassified Parabacteroides (metagenomic species pangenome msp_0156): 24 reactions.
The model file names no subsystems; reactions are grouped by the subsystem or pathway that their identifiers have in BiGG, VMH, KEGG or MetaCyc, so a group may be only a fragment of its pathway.

- Acetyl-CoA + L-Serine → CoA + O-Acetyl-L-serine in the cytosol. serine O-acetyltransferase (EC 2.3.1.30), no gene assigned.
- H2S + O-Acetyl-L-serine → Acetate + H+ + L-Cysteine in the cytosol. O3-Acetyl-L-serine acetate-lyase (adding hydrogen sulfide) (EC 2.5.1.47, 2.5.1.65, 4.2.99.8), no gene assigned.
- L-Cysteine + O-Acetyl-L-homoserine ⇌ Acetate + Cystathionine in the cytosol. O-Acetyl-L-homoserine succinate-lyase (adding cysteine) (EC 2.5.1.49, 4.2.99.9), no gene assigned.
- H2O + L-Cysteine → NH3 + Pyruvate + H2S in the cytosol. L-Cysteine L-homocysteine-lyase (deaminating) (EC 4.1.99.1, 4.4.1.1, 4.4.1.8), no gene assigned.
- H2O + L-Cystine ⇌ NH3 + Pyruvate + Thiocysteine in the cytosol. L-Cystine Lysteine-lyase (deaminating) (EC 4.4.1.1, 4.4.1.8), no gene assigned.
- H2S + O-Acetyl-L-homoserine → Acetate + H+ + Homocysteine in the cytosol. O-Acetyl-L-homoserine acetate-lyase (adding methanethiol) (EC 2.5.1.49, 4.2.99.8, 4.2.99.10), no gene assigned.
- Adenosine + Homocysteine → H2O + S-Adenosyl-homocysteine in the cytosol. S-Adenosyl-L-homocysteine hydrolase (EC 3.3.1.1), no gene assigned.
- H2O + S-Adenosyl-homocysteine ⇌ Adenine + S-Ribosylhomocysteine in the cytosol. S-Adenosyl-L-homocysteine homocysteinylribohydrolase (EC 3.2.2.9), no gene assigned.
- H2O + 5-Methylthioadenosine ⇌ Adenine + 5-Methylthio-D-ribose in the cytosol. Methylthioadenosine methylthioribohydrolase (EC 3.2.2.16, 3.2.2.9), no gene assigned.
- S-Adenosyl-L-methionine + Homocysteine → S-Adenosyl-homocysteine + L-Methionine + H+ in the cytosol. S-Adenosyl-L-methionine:L-homocysteine S-methyltransferase (EC 2.1.1.10), no gene assigned.
- H2O + ATP + L-Methionine ⇌ Phosphate + PPi + S-Adenosyl-L-methionine in the cytosol. ATP:L-methione S-adenosyltransferase (EC 2.5.1.6), no gene assigned.
- S-Adenosyl-L-methionine + DNA cytosine → S-Adenosyl-homocysteine + H+ + DNA 5-methylcytosine in the cytosol. S-Adenosyl-L-methionine:DNA (cytosine-5-)-methyltransferase (EC 2.1.1.37), no gene assigned.
- 5-Methyltetrahydrofolate + Homocysteine → L-Methionine + Tetrahydrofolate in the cytosol. 5-Methyltetrahydrofolate:L-homocysteine S-methyltransferase (EC 2.1.1.13, 2.1.1.14), no gene assigned.
- H2S + O-Succinyl-L-homoserine → Succinate + H+ + Homocysteine in the cytosol. O-Succinyl-L-homoserine succinate-lyase (adding cysteine) (EC 2.5.1.48, 4.2.99.9, 2.5.1.-), no gene assigned.
- 2-Oxoglutarate + L-Cysteine ⇌ L-Glutamate + Mercaptopyruvate in the cytosol. L-Cysteine:2-oxoglutarate aminotransferase (EC 2.6.1.3, 2.6.1.1), no gene assigned.
- 2-Oxoglutarate + L-Cysteate ⇌ L-Glutamate + 3-Sulfopyruvate in the cytosol. L-Cysteate:2-oxoglutarate aminotransferase (EC 2.6.1.1), no gene assigned.
- L-Glutamate + 3-Sulfinopyruvate → 2-Oxoglutarate + 3-Sulfinoalanine in the cytosol. 3-Sulfino-L-alanine:2-oxoglutarate aminotransferase (EC 2.6.1.1), no gene assigned.
- H+ + 3-Sulfinoalanine ⇌ L-Alanine + Sulfur dioxide in the cytosol. 3-Sulfino-L-alanine 4-carboxy-lyase (EC 4.1.1.12), no gene assigned.
- L-Serine ⇌ H2O + Dehydroalanine in the cytosol. L-Serine hydro-lyase (deaminating) (EC 4.3.1.17), no gene assigned.
- Acetyl-CoA + L-Homoserine → CoA + O-Acetyl-L-homoserine in the cytosol. Acetyl-CoA:L-homoserine O-acetyltransferase (EC 2.3.1.31), no gene assigned.
- H2S2O3 + O-Acetyl-L-homoserine + trdrd → Acetate + Sulfite + Homocysteine + trdox in the cytosol. O-Acetyl-L-homoserine acetate-lyase (adding methanethiol) (EC 2.5.1.49), no gene assigned.
- Succinyl-CoA + L-Homoserine → CoA + O-Succinyl-L-homoserine in the cytosol. Succinyl-CoA:L-homoserine O-succinyltransferase (EC 2.3.1.46), no gene assigned.
- H2O + O-Succinyl-L-homoserine → NH3 + Succinate + H+ + 2-Oxobutyrate in the cytosol. O-Succinyl-L-homoserine succinate-lyase (adding cysteine) (EC 2.5.1.48, 4.2.99.9), no gene assigned.
- L-Methionine S-oxide + trdrd → H2O + L-Methionine + trdox in the cytosol. L-methionine:oxidized-thioredoxin S-oxidoreductase (EC 1.8.4.13, 1.8.4.14), no gene assigned.

Subsystem: Cysteine and methionine metabolism